# Glycine, serine and threonine metabolism - Jeotgalibaca ciconiae
KEGG pathway jeh00260
Organism: Jeotgalibaca ciconiae (Prokaryotes > Bacteria > Bacilli > Jeotgalibaca)
Projected from a reference pathway through KEGG orthologs, so not all of it need apply to this organism.
Class: Metabolism > Amino acid metabolism

[Threonine biosynthesis, aspartate => homoserine => threonine (module M00018, complete in this genome)]
1) L-Aspartate => 4-Phospho-L-aspartate. ATP + L-Aspartate <=> ADP + 4-Phospho-L-aspartate (R00480, EC 2.7.2.4). Catalysed by aspartate kinase: EJN90_00595.
2) 4-Phospho-L-aspartate => L-Aspartate 4-semialdehyde. L-Aspartate 4-semialdehyde + Orthophosphate + NADP+ <=> 4-Phospho-L-aspartate + NADPH + H+ (R02291, EC 1.2.1.11). Catalysed by aspartate-semialdehyde dehydrogenase: EJN90_11340.
3) L-Aspartate 4-semialdehyde <=> L-Homoserine. L-Homoserine + NAD+ <=> L-Aspartate 4-semialdehyde + NADH + H+ (R01773, EC 1.1.1.3). Catalysed by homoserine dehydrogenase: EJN90_10705. Alternatively: L-Homoserine + NADP+ <=> L-Aspartate 4-semialdehyde + NADPH + H+ (R01775, EC 1.1.1.3). Catalysed by homoserine dehydrogenase: EJN90_10705.
4) L-Homoserine => O-Phospho-L-homoserine. ATP + L-Homoserine <=> ADP + O-Phospho-L-homoserine (R01771, EC 2.7.1.39). Catalysed by homoserine kinase: EJN90_10710.
5) O-Phospho-L-homoserine => L-Threonine. O-Phospho-L-homoserine + H2O <=> L-Threonine + Orthophosphate (R01466, EC 4.2.3.1). Catalysed by threonine synthase: EJN90_01600.

[Glycine cleavage system (module M00621, complete in this genome)]
1) Glycine + Lipoylprotein <=> [Protein]-S8-aminomethyldihydrolipoyllysine + CO2 (R03425, EC 1.4.4.2). Catalysed by glycine cleavage system P protein (glycine dehydrogenase) subunit 1: EJN90_00840; glycine cleavage system P protein (glycine dehydrogenase) subunit 2: EJN90_00835.
2) [Protein]-S8-aminomethyldihydrolipoyllysine + Tetrahydrofolate <=> Dihydrolipoylprotein + 5,10-Methylenetetrahydrofolate + Ammonia (R04125, EC 2.1.2.10). Catalysed by glycine cleavage system T protein (aminomethyltransferase): gcvT (EJN90_00850).
3) Dihydrolipoylprotein => Lipoylprotein. Dihydrolipoylprotein + NAD+ <=> Lipoylprotein + NADH + H+ (R03815, EC 1.8.1.4). Catalysed by dihydrolipoyl dehydrogenase: lpdA (EJN90_11240).
4) From the substrate of step 2: Glycine + Tetrahydrofolate => Ammonia + 5,10-Methylenetetrahydrofolate. Glycine + Tetrahydrofolate + NAD+ <=> 5,10-Methylenetetrahydrofolate + Ammonia + CO2 + NADH + H+ (R01221, EC 1.4.1.27). Catalysed by glycine cleavage system P protein (glycine dehydrogenase) subunit 1: EJN90_00840; glycine cleavage system P protein (glycine dehydrogenase) subunit 2: EJN90_00835; dihydrolipoyl dehydrogenase: lpdA; glycine cleavage system T protein (aminomethyltransferase): gcvT; glycine cleavage system H protein: EJN90_00245, gcvH (EJN90_00845).

[Serine biosynthesis, glycerate-3P => serine (module M00020, partly present)]
1) 3-Phospho-D-glycerate <=> 3-Phosphonooxypyruvate. 3-Phospho-D-glycerate + NAD+ <=> 3-Phosphonooxypyruvate + NADH + H+ (R01513, EC 1.1.1.95). Catalysed by D-3-phosphoglycerate dehydrogenase / 2-oxoglutarate reductase: EJN90_00325.
2) 3-Phosphonooxypyruvate <=> O-Phospho-L-serine. O-Phospho-L-serine + 2-Oxoglutarate <=> 3-Phosphonooxypyruvate + L-Glutamate (R04173, EC 2.6.1.52). Catalysed by phosphoserine aminotransferase: serC (EJN90_00330).
3) O-Phospho-L-serine => L-Serine. Reaction R00582. No gene is listed for this step.

[Further reactions]
* Glycine <=> L-Serine. 5,10-Methylenetetrahydrofolate + Glycine + H2O <=> Tetrahydrofolate + L-Serine (R00945, EC 2.1.2.1). Catalysed by glycine hydroxymethyltransferase: EJN90_00470.
* L-Serine => Pyruvate. L-Serine <=> Pyruvate + Ammonia (R00220, EC 4.3.1.17, 4.3.1.19). Catalysed by L-serine dehydratase: EJN90_01215, sdaAA (EJN90_01220); threonine dehydratase: ilvA (EJN90_12485).
* L-Threonine => 2-Oxobutanoate. L-Threonine <=> 2-Oxobutanoate + Ammonia (R00996, EC 4.3.1.19). Catalysed by threonine dehydratase: ilvA.
* L-Serine => Phosphatidylserine. CDP-diacylglycerol + L-Serine <=> CMP + Phosphatidylserine (R01800, EC 2.7.8.8). Catalysed by CDP-diacylglycerol---serine O-phosphatidyltransferase: EJN90_07325.
* L-Serine => L-Tryptophan. L-Serine + Indoleglycerol phosphate <=> L-Tryptophan + D-Glyceraldehyde 3-phosphate + H2O (R02722, EC 4.2.1.20). Catalysed by tryptophan synthase alpha chain: EJN90_08685; tryptophan synthase beta chain: trpB (EJN90_08680).
* D-Glycerate => 2-Phospho-D-glycerate. D-Glycerate + ATP <=> 2-Phospho-D-glycerate + ADP (R08572, EC 2.7.1.165). Catalysed by glycerate 2-kinase: EJN90_09480.
* 2-Phospho-D-glycerate <=> 3-Phospho-D-glycerate (R01518, EC 5.4.2.11, 5.4.2.12). Catalysed by 2,3-bisphosphoglycerate-dependent phosphoglycerate mutase: EJN90_11445; 2,3-bisphosphoglycerate-independent phosphoglycerate mutase: EJN90_00350.

[Modules complete in this genome]
* Threonine biosynthesis, aspartate => homoserine => threonine (M00018)
* Glycine cleavage system (M00621)
